L-histidine biosynthesis in Leersia perrieri

Class: Amino-acid biosynthesis. Proteins placed by automatic annotation (unreviewed entries).

Sub-pathway: L-histidine from 5-phospho-alpha-D-ribose 1-diphosphate
Step 1 of 9: ATP phosphoribosyltransferase (EC 2.4.2.17). Genes: LPERR03G02500 (A0A0D9VP82)
  1-(5-phospho-beta-D-ribosyl)-ATP + diphosphate = 5-phospho-alpha-D-ribose 1-diphosphate + ATP [RHEA:18473]
Step 3 of 9: phosphoribosyl-AMP cyclohydrolase (EC 3.5.4.19); phosphoribosyl-ATP diphosphatase (EC 3.6.1.31). Genes: LPERR01G10470 (A0A0D9UZM1)
  1-(5-phospho-beta-D-ribosyl)-5'-AMP + H2O = 1-(5-phospho-beta-D-ribosyl)-5-[(5-phospho-beta-D-ribosylamino)methylideneamino]imidazole-4-carboxamide [RHEA:20049]
  1-(5-phospho-beta-D-ribosyl)-ATP + H2O = 1-(5-phospho-beta-D-ribosyl)-5'-AMP + diphosphate + H(+) [RHEA:22828]
Step 5 of 9: imidazole glycerol-phosphate synthase (EC 4.3.2.10); glutaminase (EC 3.5.1.2). Genes: LPERR03G09850 (A0A0D9VS28)
  5-[(5-phospho-1-deoxy-D-ribulos-1-ylimino)methylamino]-1-(5-phospho-beta-D-ribosyl)imidazole-4-carboxamide + L-glutamine = D-erythro-1-(imidazol-4-yl)glycerol 3-phosphate + 5-amino-1-(5-phospho-beta-D-ribosyl)imidazole-4-carboxamide + L-glutamate + H(+) [RHEA:24793]
  L-glutamine + H2O = L-glutamate + NH4(+) [RHEA:15889]
Step 6 of 9: imidazoleglycerol-phosphate dehydratase (EC 4.2.1.19). Genes: LPERR04G21010 (A0A0D9W9I8)
  D-erythro-1-(imidazol-4-yl)glycerol 3-phosphate = 3-(imidazol-4-yl)-2-oxopropyl phosphate + H2O [RHEA:11040]
Step 9 of 9: histidinol dehydrogenase (EC 1.1.1.23). Genes: LPERR01G07960 (A0A0D9UYP9)
  L-histidinol + 2 NAD(+) + H2O = L-histidine + 2 NADH + 3 H(+) [RHEA:20641]
